Menaquinone biosynthesis in Abyssalbus ytuae MT3330

Genome GCF_022807975.1 (Bacteroidota); 7 of 12 orthologous groups present.

- MenF, Isochorismate synthase (COG1169; EC 5.4.4.2): MQE35_RS16425 (WP_255842669.1, 382 aa)
  chorismate = isochorismate
- MenD, 2-succinyl-5-enolpyruvyl-6-hydroxy-3-cyclohexene-1-carboxylate synthase (COG1165; EC 2.2.1.9): MQE35_RS16430 (WP_255842671.1, 591 aa)
  isochorismate + 2-oxoglutarate + H(+) = 5-enolpyruvoyl-6-hydroxy-2-succinyl-cyclohex-3-ene-1-carboxylate + CO2
- MenH, 2-succinyl-6-hydroxy-2,4-cyclohexadiene-1-carboxylate synthase (COG0596; EC 4.2.99.20): MQE35_RS04220 (WP_255846082.1, 254 aa), MQE35_RS06195 (WP_255845499.1, 256 aa), MQE35_RS09170 (WP_255846067.1, 260 aa), MQE35_RS10400 (WP_255841306.1, 292 aa)
  5-enolpyruvoyl-6-hydroxy-2-succinyl-cyclohex-3-ene-1-carboxylate = (1R,6R)-6-hydroxy-2-succinyl-cyclohexa-2,4-diene-1-carboxylate + pyruvate
- MenE/FadK, O-succinylbenzoic acid-CoA ligase (COG0318; EC 6.2.1.26): MQE35_RS16485 (WP_255842691.1, 359 aa)
  2-succinylbenzoate + ATP + CoA = 2-succinylbenzoyl-CoA + AMP + diphosphate
- MenB, 1,4-dihydroxy-2-naphthoyl-CoA synthase (COG0447; EC 4.1.3.36): MQE35_RS16460 (WP_255842681.1, 279 aa)
  2-succinylbenzoyl-CoA + H(+) = 1,4-dihydroxy-2-naphthoyl-CoA + H2O
- FadM, 1,4-dihydroxy-2-naphthoyl-CoA hydrolase (COG0824; EC 3.1.2.28): MQE35_RS02170 (WP_255844087.1, 142 aa), MQE35_RS07645 (WP_255845776.1, 158 aa), MQE35_RS08595 (WP_255845958.1, 139 aa), MQE35_RS14580 (WP_255842204.1, 129 aa), MQE35_RS18125 (WP_255843243.1, 161 aa), MQE35_RS18400 (WP_255843346.1, 136 aa)
  1,4-dihydroxy-2-naphthoyl-CoA + H2O = 1,4-dihydroxy-2-naphthoate + CoA + H(+)
- MenA, 1,4-dihydroxy-2-naphthoate polyprenyltransferase (COG1575; EC 2.5.1.74): MQE35_RS16465 (WP_255842683.1, 300 aa)
  an all-trans-polyprenyl diphosphate + 1,4-dihydroxy-2-naphthoate + H(+) = a 2-demethylmenaquinol + CO2 + diphosphate
Not found in this genome: MenC (COG1441), MqnA (COG1427), Add (COG1816), MtnN (COG0775), MqnD (COG2107)
